Menaquinone biosynthesis in Vespula vulgaris

Class: Quinol/quinone metabolism. Proteins placed by automatic annotation (unreviewed entries).

Other members. Genes: HZH66_008619 (A0A834JSJ9)
